# Cagra.0917s0073 targets

Organism: Capsella grandiflora
Source: PlantRegMap
Method: promoter motif matches that lie in conserved elements or pass the FunTFBS conservation filter

Targets with a functional binding site (FunTFBS) (353):
Cagra.0003s0031, Cagra.0005s0004, Cagra.0013s0005, Cagra.0026s0001, Cagra.0026s0054, Cagra.0050s0010, Cagra.0050s0027, Cagra.0050s0074, Cagra.0050s0075, Cagra.0084s0004, Cagra.0084s0005, Cagra.0084s0030, Cagra.0086s0045, Cagra.0090s0023, Cagra.0133s0049, Cagra.0133s0050, Cagra.0133s0057, Cagra.0133s0067, Cagra.0139s0004, Cagra.0167s0012, Cagra.0179s0041, Cagra.0193s0003, Cagra.0193s0004, Cagra.0202s0037, Cagra.0202s0041,
Cagra.0228s0048, Cagra.0239s0022, Cagra.0239s0052, Cagra.0244s0007, Cagra.0248s0024, Cagra.0248s0025, Cagra.0248s0086, Cagra.0263s0007, Cagra.0277s0019, Cagra.0288s0006, Cagra.0288s0007, Cagra.0288s0009, Cagra.0301s0017, Cagra.0316s0072, Cagra.0342s0008, Cagra.0342s0015, Cagra.0342s0038, Cagra.0342s0041, Cagra.0380s0042, Cagra.0380s0083, Cagra.0381s0011, Cagra.0389s0001, Cagra.0402s0004, Cagra.0402s0038, Cagra.0448s0005,
Cagra.0448s0009, Cagra.0448s0020, Cagra.0448s0031, Cagra.0450s0035, Cagra.0483s0050, Cagra.0495s0028, Cagra.0495s0065, Cagra.0534s0013, Cagra.0534s0014, Cagra.0534s0016, Cagra.0535s0005, Cagra.0542s0035, Cagra.0551s0028, Cagra.0562s0052, Cagra.0567s0015, Cagra.0568s0002, Cagra.0578s0085, Cagra.0596s0001, Cagra.0605s0043, Cagra.0605s0044, Cagra.0605s0060, Cagra.0605s0068, Cagra.0605s0069, Cagra.0612s0017, Cagra.0612s0024,
Cagra.0612s0067, Cagra.0635s0003, Cagra.0645s0015, Cagra.0650s0002, Cagra.0664s0001, Cagra.0664s0006, Cagra.0666s0019, Cagra.0684s0012, Cagra.0684s0035, Cagra.0686s0033, Cagra.0686s0034, Cagra.0690s0018, Cagra.0691s0003, Cagra.0698s0021, Cagra.0701s0023, Cagra.0712s0005, Cagra.0712s0013, Cagra.0712s0034, Cagra.0716s0019, Cagra.0716s0034, Cagra.0716s0071, Cagra.0736s0029, Cagra.0757s0003, Cagra.0769s0017, Cagra.0787s0009,
Cagra.0799s0094, Cagra.0802s0002, Cagra.0812s0002, Cagra.0812s0030, Cagra.0824s0015, Cagra.0824s0044, Cagra.0824s0045, Cagra.0876s0023, Cagra.0888s0030, Cagra.0888s0031, Cagra.0891s0018, Cagra.0891s0019, Cagra.0891s0041, Cagra.0897s0004, Cagra.0897s0005, Cagra.0897s0050, Cagra.0906s0013, Cagra.0917s0042, Cagra.0922s0008, Cagra.0925s0064, Cagra.0926s0071, Cagra.0926s0073, Cagra.0946s0024, Cagra.0964s0008, Cagra.0993s0061,
Cagra.0993s0062, Cagra.0993s0083, Cagra.1013s0028, Cagra.10175s0001, Cagra.10221s0015, Cagra.10427s0041, Cagra.1043s0017, Cagra.1062s0010, Cagra.1062s0047, Cagra.10637s0004, Cagra.1078s0020, Cagra.1085s0056, Cagra.1085s0078, Cagra.1100s0005, Cagra.11216s0003, Cagra.11220s0009, Cagra.1148s0010, Cagra.1150s0027, Cagra.11552s0002, Cagra.1157s0029, Cagra.1157s0032, Cagra.11598s0009, Cagra.1194s0033, Cagra.1225s0079, Cagra.1226s0092,
Cagra.1268s0005, Cagra.1305s0022, Cagra.13157s0003, Cagra.13424s0003, Cagra.13424s0011, Cagra.13574s0001, Cagra.1361s0067, Cagra.1365s0113, Cagra.1372s0013, Cagra.13768s0014, Cagra.1383s0007, Cagra.1383s0048, Cagra.1383s0078, Cagra.1451s0010, Cagra.15036s0052, Cagra.1508s0142, Cagra.1508s0158, Cagra.1511s0001, Cagra.1517s0028, Cagra.1517s0029, Cagra.1517s0041, Cagra.1517s0047, Cagra.1549s0005, Cagra.1562s0035, Cagra.16217s0001,
Cagra.1626s0008, Cagra.1626s0057, Cagra.1629s0014, Cagra.1629s0059, Cagra.1636s0009, Cagra.1637s0002, Cagra.1637s0003, Cagra.1637s0004, Cagra.1642s0087, Cagra.16435s0016, Cagra.1655s0045, Cagra.1655s0056, Cagra.1659s0004, Cagra.1670s0024, Cagra.1671s0040, Cagra.1671s0051, Cagra.1671s0312, Cagra.1671s0405, Cagra.1681s0005, Cagra.1681s0027, Cagra.1696s0038, Cagra.1714s0008, Cagra.1725s0009, Cagra.1725s0065, Cagra.1742s0041,
Cagra.1742s0048, Cagra.1742s0051, Cagra.17470s0001, Cagra.18223s0002, Cagra.1822s0062, Cagra.1822s0074, Cagra.1838s0014, Cagra.1850s0015, Cagra.1850s0039, Cagra.1891s0003, Cagra.1952s0030, Cagra.1953s0001, Cagra.1960s0006, Cagra.1961s0058, Cagra.1961s0088, Cagra.1968s0100, Cagra.1968s0133, Cagra.1981s0004, Cagra.2098s0028, Cagra.2098s0062, Cagra.2117s0041, Cagra.2129s0007, Cagra.2145s0006, Cagra.2175s0021, Cagra.2179s0019,
Cagra.2179s0038, Cagra.2179s0039, Cagra.2240s0020, Cagra.2252s0010, Cagra.2331s0002, Cagra.2346s0018, Cagra.2350s0037, Cagra.2350s0038, Cagra.2369s0003, Cagra.2381s0003, Cagra.2381s0004, Cagra.23907s0011, Cagra.23907s0012, Cagra.2460s0048, Cagra.2468s0003, Cagra.2468s0004, Cagra.2481s0004, Cagra.2495s0019, Cagra.2515s0074, Cagra.2524s0003, Cagra.2524s0004, Cagra.2542s0007, Cagra.2692s0024, Cagra.2771s0001, Cagra.2776s0013,
Cagra.2897s0008, Cagra.2961s0011, Cagra.2968s0003, Cagra.2991s0009, Cagra.3060s0002, Cagra.3132s0015, Cagra.3166s0049, Cagra.3262s0002, Cagra.3262s0010, Cagra.3285s0006, Cagra.3395s0006, Cagra.3467s0001, Cagra.3501s0087, Cagra.3501s0088, Cagra.3501s0138, Cagra.3517s0042, Cagra.3527s0042, Cagra.3527s0050, Cagra.3598s0005, Cagra.3691s0001, Cagra.3706s0022, Cagra.3706s0023, Cagra.3745s0010, Cagra.3745s0011, Cagra.3793s0015,
Cagra.3823s0019, Cagra.3823s0020, Cagra.3957s0012, Cagra.4031s0027, Cagra.4031s0036, Cagra.4091s0026, Cagra.4093s0019, Cagra.4170s0002, Cagra.4222s0015, Cagra.4237s0010, Cagra.4238s0001, Cagra.4243s0019, Cagra.4243s0021, Cagra.4247s0010, Cagra.4247s0018, Cagra.4290s0019, Cagra.4326s0006, Cagra.4326s0007, Cagra.4395s0196, Cagra.4395s0212, Cagra.4395s0213, Cagra.4396s0018, Cagra.4686s0008, Cagra.4694s0004, Cagra.4739s0001,
Cagra.4845s0006, Cagra.4894s0004, Cagra.4894s0020, Cagra.4909s0001, Cagra.4909s0007, Cagra.4909s0032, Cagra.4923s0003, Cagra.5118s0027, Cagra.5131s0005, Cagra.5133s0005, Cagra.5222s0009, Cagra.5323s0004, Cagra.5323s0005, Cagra.5414s0060, Cagra.5476s0004, Cagra.5476s0005, Cagra.5641s0006, Cagra.5641s0031, Cagra.5647s0023, Cagra.5954s0010, Cagra.5961s0001, Cagra.6034s0004, Cagra.6133s0021, Cagra.6321s0007, Cagra.6624s0027,
Cagra.6722s0001, Cagra.6777s0011, Cagra.6777s0019, Cagra.6777s0024, Cagra.6845s0021, Cagra.6845s0045, Cagra.6925s0002, Cagra.6942s0015, Cagra.6942s0022, Cagra.6942s0023, Cagra.6942s0028, Cagra.6943s0023, Cagra.7254s0017, Cagra.7526s0029, Cagra.7623s0002, Cagra.7865s0023, Cagra.7974s0002, Cagra.8004s0002, Cagra.8111s0006, Cagra.8407s0005, Cagra.8452s0001, Cagra.8452s0002, Cagra.8551s0006, Cagra.8563s0001, Cagra.9490s0011,
Cagra.9490s0014, Cagra.9568s0004, Cagra.9785s0006

Targets with a motif in a conserved element (966):
Cagra.0001s0021, Cagra.0003s0006, Cagra.0003s0009, Cagra.0007s0018, Cagra.0007s0036, Cagra.0007s0063, Cagra.0007s0068, Cagra.0026s0027, Cagra.0026s0028, Cagra.0026s0047, Cagra.0026s0063, Cagra.0050s0009, Cagra.0050s0015, Cagra.0050s0016, Cagra.0050s0021, Cagra.0050s0047, Cagra.0050s0052, Cagra.0050s0088, Cagra.0050s0119, Cagra.0056s0003, Cagra.0056s0004, Cagra.0056s0026, Cagra.0062s0040, Cagra.0062s0041, Cagra.0068s0010,
Cagra.0068s0011, Cagra.0077s0004, Cagra.0083s0005, Cagra.0084s0041, Cagra.0084s0054, Cagra.0084s0087, Cagra.0084s0088, Cagra.0086s0033, Cagra.0086s0037, Cagra.0086s0057, Cagra.0086s0062, Cagra.0090s0027, Cagra.0094s0003, Cagra.0096s0024, Cagra.0096s0029, Cagra.0096s0034, Cagra.0096s0041, Cagra.0096s0062, Cagra.0096s0068, Cagra.0096s0080, Cagra.0110s0013, Cagra.0114s0011, Cagra.0114s0028, Cagra.0114s0054, Cagra.0114s0056,
Cagra.0114s0061, Cagra.0114s0069, Cagra.0133s0022, Cagra.0133s0034, Cagra.0133s0058, Cagra.0133s0068, Cagra.0133s0100, Cagra.0133s0123, Cagra.0133s0124, Cagra.0134s0010, Cagra.0134s0016, Cagra.0147s0010, Cagra.0154s0027, Cagra.0159s0001, Cagra.0160s0006, Cagra.0179s0044, Cagra.0179s0045, Cagra.0202s0047, Cagra.0202s0070, Cagra.0205s0001, Cagra.0205s0002, Cagra.0210s0006, Cagra.0218s0005, Cagra.0228s0010, Cagra.0228s0011,
Cagra.0228s0016, Cagra.0228s0047, Cagra.0228s0060, Cagra.0239s0025, Cagra.0239s0051, Cagra.0248s0033, Cagra.0248s0065, Cagra.0248s0073, Cagra.0248s0109, Cagra.0248s0118, Cagra.0248s0119, Cagra.0248s0130, Cagra.0248s0131, Cagra.0255s0010, Cagra.0255s0017, Cagra.0255s0024, Cagra.0255s0035, Cagra.0259s0001, Cagra.0259s0005, Cagra.0259s0017, Cagra.0263s0009, Cagra.0268s0020, Cagra.0268s0024, Cagra.0277s0014, Cagra.0288s0004,
Cagra.0288s0008, Cagra.0301s0063, Cagra.0316s0007, Cagra.0316s0041, Cagra.0316s0069, Cagra.0316s0075, Cagra.0334s0020, Cagra.0334s0030, Cagra.0334s0031, Cagra.0338s0017, Cagra.0342s0003, Cagra.0342s0005, Cagra.0342s0010, Cagra.0342s0011, Cagra.0342s0017, Cagra.0342s0043, Cagra.0342s0050, Cagra.0352s0030, Cagra.0352s0034, Cagra.0352s0037, Cagra.0380s0008, Cagra.0380s0010, Cagra.0380s0027, Cagra.0380s0030, Cagra.0380s0050,
Cagra.0380s0056, Cagra.0381s0004, Cagra.0402s0071, Cagra.0402s0078, Cagra.0427s0011, Cagra.0430s0019, Cagra.0430s0021, Cagra.0430s0056, Cagra.0430s0057, Cagra.0434s0034, Cagra.0434s0037, Cagra.0434s0040, Cagra.0434s0053, Cagra.0434s0063, Cagra.0434s0068, Cagra.0448s0056, Cagra.0456s0013, Cagra.0483s0014, Cagra.0483s0028, Cagra.0483s0046, Cagra.0483s0064, Cagra.0483s0065, Cagra.0483s0067, Cagra.0483s0078, Cagra.0487s0015,
Cagra.0487s0016, Cagra.0487s0021, Cagra.0495s0061, Cagra.0495s0064, Cagra.0503s0004, Cagra.0534s0021, Cagra.0534s0027, Cagra.0534s0035, Cagra.0534s0048, Cagra.0535s0004, Cagra.0542s0010, Cagra.0542s0044, Cagra.0542s0058, Cagra.0542s0062, Cagra.0551s0060, Cagra.0551s0064, Cagra.0562s0009, Cagra.0562s0055, Cagra.0568s0005, Cagra.0568s0049, Cagra.0568s0066, Cagra.0568s0069, Cagra.0568s0070, Cagra.0568s0107, Cagra.0568s0112,
Cagra.0568s0116, Cagra.0568s0188, Cagra.0568s0201, Cagra.0568s0204, Cagra.0569s0014, Cagra.0569s0015, Cagra.0570s0042, Cagra.0578s0002, Cagra.0578s0012, Cagra.0578s0062, Cagra.0578s0081, Cagra.0578s0084, Cagra.0594s0010, Cagra.0594s0014, Cagra.0605s0024, Cagra.0605s0025, Cagra.0605s0045, Cagra.0605s0059, Cagra.0605s0066, Cagra.0605s0109, Cagra.0608s0003, Cagra.0612s0018, Cagra.0612s0088, Cagra.0622s0005, Cagra.0622s0018,
Cagra.0629s0014, Cagra.0629s0024, Cagra.0635s0032, Cagra.0650s0009, Cagra.0664s0002, Cagra.0664s0018, Cagra.0664s0019, Cagra.0664s0022, Cagra.0664s0048, Cagra.0664s0077, Cagra.0664s0083, Cagra.0664s0084, Cagra.0666s0010, Cagra.0666s0012, Cagra.0666s0013, Cagra.0666s0017, Cagra.0666s0029, Cagra.0666s0030, Cagra.0666s0042, Cagra.0682s0001, Cagra.0683s0010, Cagra.0684s0015, Cagra.0684s0041, Cagra.0686s0024, Cagra.0686s0028,
Cagra.0686s0030, Cagra.0686s0075, Cagra.0686s0076, Cagra.0686s0079, Cagra.0690s0029, Cagra.0690s0037, Cagra.0691s0006, Cagra.0698s0009, Cagra.0698s0010, Cagra.0698s0022, Cagra.0698s0023, Cagra.0698s0029, Cagra.0701s0016, Cagra.0701s0022, Cagra.0701s0025, Cagra.0706s0004, Cagra.0712s0017, Cagra.0712s0019, Cagra.0712s0020, Cagra.0712s0024, Cagra.0716s0003, Cagra.0736s0008, Cagra.0736s0011, Cagra.0751s0007, Cagra.0751s0023,
Cagra.0753s0013, Cagra.0787s0016, Cagra.0799s0025, Cagra.0799s0068, Cagra.0799s0079, Cagra.0799s0080, Cagra.0805s0005, Cagra.0807s0005, Cagra.0812s0012, Cagra.0812s0015, Cagra.0812s0025, Cagra.0824s0023, Cagra.0824s0051, Cagra.0824s0104, Cagra.0834s0011, Cagra.0834s0043, Cagra.0844s0017, Cagra.0844s0029, Cagra.0844s0049, Cagra.0846s0008, Cagra.0846s0009, Cagra.0851s0003, Cagra.0860s0003, Cagra.0860s0023, Cagra.0860s0024,
Cagra.0876s0007, Cagra.0876s0015, Cagra.0876s0039, Cagra.0884s0003, Cagra.0888s0019, Cagra.0891s0022, Cagra.0891s0081, Cagra.0891s0082, Cagra.0891s0095, Cagra.0897s0015, Cagra.0897s0016, Cagra.0897s0043, Cagra.0897s0062, Cagra.0897s0082, Cagra.0897s0093, Cagra.0906s0015, Cagra.0909s0030, Cagra.0914s0009, Cagra.0917s0016, Cagra.0917s0017, Cagra.0917s0019, Cagra.0917s0037, Cagra.0917s0055, Cagra.0917s0069, Cagra.0917s0070,
Cagra.0917s0072, Cagra.0922s0002, Cagra.0922s0006, Cagra.0925s0016, Cagra.0925s0024, Cagra.0925s0025, Cagra.0926s0008, Cagra.0926s0009, Cagra.0926s0024, Cagra.0926s0063, Cagra.0926s0083, Cagra.0926s0103, Cagra.0946s0025, Cagra.0946s0032, Cagra.0952s0001, Cagra.0959s0001, Cagra.0959s0008, Cagra.0993s0006, Cagra.0993s0007, Cagra.0993s0014, Cagra.0993s0015, Cagra.0993s0034, Cagra.0993s0059, Cagra.0993s0060, Cagra.0993s0077,
Cagra.0993s0095, Cagra.0993s0096, Cagra.0993s0107, Cagra.0993s0119, Cagra.1004s0009, Cagra.1013s0001, Cagra.1013s0006, Cagra.1013s0042, Cagra.1013s0046, Cagra.10188s0001, Cagra.10221s0002, Cagra.10221s0024, Cagra.10291s0002, Cagra.10304s0010, Cagra.10304s0011, Cagra.1036s0023, Cagra.1036s0040, Cagra.1036s0070, Cagra.1036s0071, Cagra.1036s0072, Cagra.10427s0001, Cagra.10427s0036, Cagra.1043s0007, Cagra.1043s0012, Cagra.10445s0012,
Cagra.10445s0014, Cagra.1060s0003, Cagra.1062s0023, Cagra.1062s0025, Cagra.1062s0031, Cagra.10726s0007, Cagra.10726s0013, Cagra.1074s0002, Cagra.10840s0003, Cagra.10840s0006, Cagra.1085s0021, Cagra.1085s0024, Cagra.1085s0025, Cagra.1085s0046, Cagra.1090s0002, Cagra.1097s0008, Cagra.11017s0002, Cagra.1111s0036, Cagra.11254s0004, Cagra.1125s0021, Cagra.11315s0002, Cagra.1131s0005, Cagra.1131s0006, Cagra.1136s0012, Cagra.1136s0013,
Cagra.11546s0004, Cagra.11546s0006, Cagra.11546s0014, Cagra.1157s0007, Cagra.1157s0011, Cagra.1157s0030, Cagra.11598s0006, Cagra.11598s0007, Cagra.1194s0009, Cagra.1194s0037, Cagra.1194s0062, Cagra.1194s0074, Cagra.1201s0002, Cagra.1202s0001, Cagra.12076s0002, Cagra.1209s0001, Cagra.12113s0005, Cagra.1211s0017, Cagra.1216s0013, Cagra.1225s0025, Cagra.1225s0029, Cagra.1225s0032, Cagra.1225s0058, Cagra.1225s0085, Cagra.1225s0096,
Cagra.1225s0102, Cagra.1225s0106, Cagra.1225s0110, Cagra.1225s0122, Cagra.1226s0004, Cagra.1226s0045, Cagra.1226s0047, Cagra.1226s0060, Cagra.1255s0005, Cagra.1268s0020, Cagra.1269s0004, Cagra.12804s0004, Cagra.1301s0004, Cagra.1305s0012, Cagra.1310s0001, Cagra.1310s0008, Cagra.1317s0074, Cagra.1329s0004, Cagra.13389s0005, Cagra.13389s0013, Cagra.13578s0001, Cagra.13578s0004, Cagra.13611s0002, Cagra.13611s0003, Cagra.1361s0009,
Cagra.1365s0012, Cagra.1365s0051, Cagra.1365s0052, Cagra.1365s0057, Cagra.1372s0012, Cagra.1378s0010, Cagra.1383s0011, Cagra.1383s0019, Cagra.1390s0001, Cagra.1390s0002, Cagra.1393s0001, Cagra.1393s0002, Cagra.1393s0003, Cagra.1393s0007, Cagra.13960s0005, Cagra.1398s0006, Cagra.1398s0007, Cagra.1398s0008, Cagra.1398s0029, Cagra.1398s0045, Cagra.14151s0006, Cagra.1427s0004, Cagra.1456s0004, Cagra.14571s0002, Cagra.14571s0003,
Cagra.1460s0004, Cagra.14921s0002, Cagra.15036s0012, Cagra.15036s0042, Cagra.15036s0044, Cagra.15036s0058, Cagra.1504s0022, Cagra.1504s0047, Cagra.1504s0052, Cagra.1504s0061, Cagra.1504s0068, Cagra.1504s0069, Cagra.1504s0070, Cagra.1508s0026, Cagra.1508s0027, Cagra.1508s0045, Cagra.1508s0057, Cagra.1508s0079, Cagra.1508s0087, Cagra.1508s0108, Cagra.1508s0120, Cagra.1508s0129, Cagra.1508s0175, Cagra.15158s0002, Cagra.1517s0016,
Cagra.1517s0033, Cagra.1517s0034, Cagra.1535s0005, Cagra.15509s0001, Cagra.1561s0003, Cagra.1561s0004, Cagra.1561s0018, Cagra.1561s0029, Cagra.1561s0043, Cagra.1561s0044, Cagra.1561s0046, Cagra.1561s0053, Cagra.1561s0054, Cagra.1562s0034, Cagra.1569s0017, Cagra.15822s0009, Cagra.15822s0010, Cagra.15822s0013, Cagra.15822s0015, Cagra.1595s0036, Cagra.1595s0037, Cagra.1597s0019, Cagra.1613s0012, Cagra.1618s0005, Cagra.1618s0014,
Cagra.1619s0002, Cagra.16219s0004, Cagra.1626s0020, Cagra.1629s0021, Cagra.1629s0028, Cagra.1629s0063, Cagra.1629s0073, Cagra.1629s0080, Cagra.1632s0019, Cagra.1632s0035, Cagra.1637s0011, Cagra.1642s0009, Cagra.1642s0024, Cagra.1642s0041, Cagra.1642s0085, Cagra.1655s0006, Cagra.1655s0010, Cagra.1655s0024, Cagra.1655s0025, Cagra.1655s0046, Cagra.1658s0001, Cagra.1658s0007, Cagra.16630s0004, Cagra.1671s0020, Cagra.1671s0024,
Cagra.1671s0025, Cagra.1671s0036, Cagra.1671s0049, Cagra.1671s0082, Cagra.1671s0083, Cagra.1671s0084, Cagra.1671s0105, Cagra.1671s0116, Cagra.1671s0166, Cagra.1671s0202, Cagra.1671s0203, Cagra.1671s0251, Cagra.1671s0252, Cagra.1671s0265, Cagra.1671s0274, Cagra.1671s0297, Cagra.1671s0307, Cagra.1671s0310, Cagra.1671s0333, Cagra.16771s0003, Cagra.16778s0005, Cagra.1681s0002, Cagra.1681s0003, Cagra.1681s0010, Cagra.1681s0011,
Cagra.1681s0012, Cagra.1681s0013, Cagra.1681s0034, Cagra.1681s0042, Cagra.1681s0051, Cagra.16943s0002, Cagra.1695s0001, Cagra.1714s0011, Cagra.1725s0015, Cagra.1725s0054, Cagra.1725s0076, Cagra.1725s0108, Cagra.1742s0004, Cagra.1742s0016, Cagra.1742s0022, Cagra.1742s0023, Cagra.1752s0002, Cagra.1757s0006, Cagra.1757s0017, Cagra.1772s0013, Cagra.1777s0008, Cagra.1777s0026, Cagra.1822s0005, Cagra.1822s0006, Cagra.1822s0041,
Cagra.1822s0073, Cagra.1822s0079, Cagra.1838s0036, Cagra.1841s0001, Cagra.1884s0011, Cagra.1884s0012, Cagra.1889s0003, Cagra.1889s0007, Cagra.1945s0003, Cagra.1960s0001, Cagra.1960s0008, Cagra.1961s0013, Cagra.1961s0027, Cagra.1961s0054, Cagra.1968s0057, Cagra.1968s0092, Cagra.1968s0116, Cagra.1968s0128, Cagra.1968s0142, Cagra.1968s0151, Cagra.1981s0037, Cagra.1995s0008, Cagra.2007s0042, Cagra.20132s0009, Cagra.2026s0008,
Cagra.2026s0019, Cagra.20893s0005, Cagra.20893s0007, Cagra.20893s0008, Cagra.20943s0007, Cagra.2097s0002, Cagra.2098s0070, Cagra.2098s0071, Cagra.2098s0076, Cagra.2117s0005, Cagra.2117s0023, Cagra.2117s0024, Cagra.2117s0027, Cagra.2117s0042, Cagra.2117s0065, Cagra.2129s0008, Cagra.2129s0013, Cagra.2145s0001, Cagra.2145s0002, Cagra.2151s0007, Cagra.21650s0004, Cagra.2171s0009, Cagra.2174s0001, Cagra.2175s0006, Cagra.2175s0007,
Cagra.2175s0018, Cagra.2175s0043, Cagra.2179s0026, Cagra.2179s0036, Cagra.2197s0017, Cagra.2197s0024, Cagra.2197s0026, Cagra.2197s0046, Cagra.21986s0006, Cagra.21986s0008, Cagra.2213s0001, Cagra.2231s0001, Cagra.2231s0013, Cagra.2236s0005, Cagra.2236s0006, Cagra.2236s0017, Cagra.2236s0045, Cagra.2238s0023, Cagra.2238s0025, Cagra.2238s0052, Cagra.2238s0055, Cagra.2238s0081, Cagra.2238s0091, Cagra.2238s0097, Cagra.2238s0107,
Cagra.2240s0009, Cagra.2240s0018, Cagra.2240s0021, Cagra.2240s0022, Cagra.2240s0023, Cagra.2248s0017, Cagra.2248s0021, Cagra.2252s0003, Cagra.2252s0012, Cagra.2281s0005, Cagra.2281s0017, Cagra.2281s0034, Cagra.22847s0002, Cagra.2306s0004, Cagra.2306s0006, Cagra.2306s0007, Cagra.2306s0011, Cagra.2306s0018, Cagra.2306s0026, Cagra.2315s0006, Cagra.2315s0013, Cagra.2337s0004, Cagra.2342s0003, Cagra.2346s0010, Cagra.2346s0024,
Cagra.2350s0030, Cagra.2350s0031, Cagra.2350s0032, Cagra.2350s0033, Cagra.2350s0034, Cagra.2350s0086, Cagra.2350s0090, Cagra.23565s0009, Cagra.2364s0001, Cagra.2374s0064, Cagra.2374s0065, Cagra.2383s0010, Cagra.2418s0018, Cagra.2418s0019, Cagra.2418s0024, Cagra.2418s0030, Cagra.2438s0030, Cagra.2438s0031, Cagra.2438s0041, Cagra.24395s0002, Cagra.2460s0050, Cagra.2471s0020, Cagra.2471s0024, Cagra.2471s0038, Cagra.2471s0039,
Cagra.2494s0003, Cagra.2495s0015, Cagra.2495s0029, Cagra.2515s0033, Cagra.2515s0048, Cagra.2515s0052, Cagra.2515s0053, Cagra.2515s0056, Cagra.2515s0057, Cagra.2515s0062, Cagra.2515s0063, Cagra.2515s0069, Cagra.2516s0012, Cagra.2519s0018, Cagra.2519s0035, Cagra.2519s0041, Cagra.2519s0055, Cagra.2564s0012, Cagra.2564s0013, Cagra.2584s0003, Cagra.25917s0002, Cagra.25917s0003, Cagra.25917s0009, Cagra.25917s0010, Cagra.25917s0014,
Cagra.2622s0001, Cagra.2622s0024, Cagra.2622s0033, Cagra.2625s0005, Cagra.26283s0001, Cagra.2636s0008, Cagra.2636s0016, Cagra.2641s0011, Cagra.2641s0013, Cagra.2641s0018, Cagra.2692s0018, Cagra.2692s0026, Cagra.2766s0005, Cagra.2776s0005, Cagra.2776s0006, Cagra.2848s0041, Cagra.2848s0042, Cagra.2848s0088, Cagra.2897s0006, Cagra.2961s0022, Cagra.2961s0034, Cagra.2961s0038, Cagra.2991s0010, Cagra.2991s0028, Cagra.2991s0029,
Cagra.3125s0009, Cagra.3126s0017, Cagra.3138s0002, Cagra.3166s0007, Cagra.3166s0011, Cagra.3166s0072, Cagra.3181s0012, Cagra.3198s0002, Cagra.3271s0006, Cagra.3285s0016, Cagra.3325s0009, Cagra.3343s0004, Cagra.3346s0029, Cagra.3356s0001, Cagra.3356s0002, Cagra.3356s0050, Cagra.3356s0059, Cagra.3373s0008, Cagra.3373s0038, Cagra.3418s0002, Cagra.3418s0004, Cagra.3418s0005, Cagra.3418s0006, Cagra.3418s0007, Cagra.3432s0010,
Cagra.3467s0005, Cagra.3501s0010, Cagra.3501s0032, Cagra.3501s0043, Cagra.3501s0065, Cagra.3501s0067, Cagra.3501s0099, Cagra.3501s0157, Cagra.3517s0004, Cagra.3517s0013, Cagra.3517s0017, Cagra.3519s0022, Cagra.3519s0023, Cagra.3519s0032, Cagra.3519s0033, Cagra.3527s0004, Cagra.3527s0031, Cagra.3527s0061, Cagra.3528s0019, Cagra.3598s0004, Cagra.3598s0008, Cagra.3598s0010, Cagra.3598s0011, Cagra.3598s0017, Cagra.3696s0014,
Cagra.3706s0004, Cagra.3745s0021, Cagra.3784s0003, Cagra.3793s0012, Cagra.3807s0042, Cagra.3807s0052, Cagra.3821s0002, Cagra.3834s0003, Cagra.3834s0004, Cagra.3924s0001, Cagra.3930s0008, Cagra.3976s0003, Cagra.4003s0007, Cagra.4003s0030, Cagra.4003s0047, Cagra.4006s0012, Cagra.4006s0013, Cagra.4006s0019, Cagra.4006s0037, Cagra.4031s0015, Cagra.4031s0016, Cagra.4082s0018, Cagra.4082s0031, Cagra.4084s0003, Cagra.4093s0017,
Cagra.4122s0003, Cagra.4153s0009, Cagra.4153s0010, Cagra.4153s0012, Cagra.4190s0015, Cagra.4195s0005, Cagra.4237s0016, Cagra.4237s0017, Cagra.4237s0018, Cagra.4273s0001, Cagra.4273s0012, Cagra.4290s0008, Cagra.4318s0002, Cagra.4329s0005, Cagra.4354s0006, Cagra.4395s0027, Cagra.4395s0028, Cagra.4395s0030, Cagra.4395s0044, Cagra.4395s0059, Cagra.4395s0063, Cagra.4395s0127, Cagra.4395s0165, Cagra.4396s0006, Cagra.4396s0071,
Cagra.4396s0072, Cagra.4399s0010, Cagra.4440s0005, Cagra.4456s0002, Cagra.4456s0008, Cagra.4491s0001, Cagra.4553s0020, Cagra.4553s0022, Cagra.4610s0006, Cagra.4686s0005, Cagra.4686s0014, Cagra.4694s0013, Cagra.4714s0005, Cagra.4739s0016, Cagra.4845s0007, Cagra.4845s0009, Cagra.4849s0015, Cagra.4894s0008, Cagra.5070s0022, Cagra.5118s0017, Cagra.5118s0033, Cagra.5118s0034, Cagra.5222s0002, Cagra.5222s0005, Cagra.5323s0008,
Cagra.5414s0024, Cagra.5414s0027, Cagra.5414s0036, Cagra.5414s0049, Cagra.5476s0007, Cagra.5494s0007, Cagra.5525s0001, Cagra.5557s0007, Cagra.5575s0005, Cagra.5588s0003, Cagra.5627s0006, Cagra.5641s0047, Cagra.5650s0004, Cagra.5742s0007, Cagra.5742s0009, Cagra.5742s0015, Cagra.5961s0003, Cagra.5961s0006, Cagra.6011s0020, Cagra.6034s0001, Cagra.6034s0002, Cagra.6054s0003, Cagra.6133s0034, Cagra.6160s0007, Cagra.6160s0037,
Cagra.6160s0040, Cagra.6164s0002, Cagra.6170s0005, Cagra.6170s0013, Cagra.6181s0002, Cagra.6197s0015, Cagra.6254s0008, Cagra.6254s0009, Cagra.6254s0012, Cagra.6254s0013, Cagra.6254s0024, Cagra.6254s0025, Cagra.6414s0002, Cagra.6414s0003, Cagra.6594s0023, Cagra.6624s0028, Cagra.6624s0041, Cagra.6652s0005, Cagra.6677s0007, Cagra.6757s0004, Cagra.6767s0002, Cagra.6845s0031, Cagra.6845s0053, Cagra.6942s0005, Cagra.6942s0044,
Cagra.6943s0013, Cagra.6952s0016, Cagra.7028s0002, Cagra.7053s0023, Cagra.7055s0010, Cagra.7094s0022, Cagra.7234s0003, Cagra.7234s0004, Cagra.7242s0007, Cagra.7286s0010, Cagra.7286s0011, Cagra.7354s0008, Cagra.7393s0005, Cagra.7393s0015, Cagra.7414s0002, Cagra.7526s0020, Cagra.7865s0011, Cagra.8005s0003, Cagra.8005s0022, Cagra.8164s0004, Cagra.8209s0005, Cagra.8415s0002, Cagra.8418s0002, Cagra.8477s0014, Cagra.8632s0019,
Cagra.8874s0008, Cagra.8874s0012, Cagra.8967s0011, Cagra.9017s0005, Cagra.9070s0001, Cagra.9128s0003, Cagra.9501s0009, Cagra.9536s0002, Cagra.9553s0002, Cagra.9566s0006, Cagra.9568s0001, Cagra.9568s0007, Cagra.9785s0004, Cagra.9801s0002, Cagra.9801s0010, Cagra.9908s0002
